XMP biosynthesis via de novo pathway in Ureibacillus thermosphaericus

Class: Purine metabolism. Proteins placed by automatic annotation (unreviewed entries).

Sub-pathway: XMP from IMP
Step 1 of 1: IMP dehydrogenase (EC 1.1.1.205). Genes: guaB (HNR36_002803, A0A840PWW6)
  IMP + NAD(+) + H2O = XMP + NADH + H(+) [RHEA:11708]
